AGORA2 Campylobacter sp 10 1 50: Cholesterol metabolism
Organism: Campylobacter sp 10 1 50
3 reactions and 2 genes.

1. Dimethylallyltranstransferase (DMATT), EC 2.5.1.1
   Dimethylallyl diphosphate + Isopentenyl diphosphate → Geranyl diphosphate + Diphosphate  (cytosol)
   Genes: unknown gene and HMPREF1019_RS08405 and unknown genes

2. Geranyltranstransferase (GRTT), EC 2.5.1.10
   Geranyl diphosphate + Isopentenyl diphosphate → Farnesyl diphosphate + Diphosphate  (cytosol)
   Genes: HMPREF1019_RS08405 and unknown genes

3. Farnesyltranstransferase (Trans, Trans, Cis-Geranylgeranyl Diphosphate-Generating) (FT), EC 2.5.1.-
   Farnesyl diphosphate + Isopentenyl diphosphate → Diphosphate + trans,trans,cis-Geranylgeranyl diphosphate  (cytosol)
   Genes: HMPREF1019_RS00075

Genes: HMPREF1019_RS08405, HMPREF1019_RS00075